Organism: Pseudomonas alkylphenolica. Proteins placed by automatic annotation (unreviewed entries).

Member: dTDP-4-dehydrorhamnose reductase (EC 1.1.1.133). Genes: GPJ81_03430 (A0A077F2S3), rfbD (GPJ81_02140, A0A6I6GU74)
  dTDP-beta-L-rhamnose + NADP(+) = dTDP-4-dehydro-beta-L-rhamnose + NADPH + H(+) [RHEA:21796]

Pathway: LPS O-antigen biosynthesis (bacterial outer membrane biogenesis) in Pseudomonas alkylphenolica.
